Organism: Vibrio mytili. Proteins placed by automatic annotation (unreviewed entries).

Member: cytochrome-c oxidase (EC 7.1.1.9). Genes: SU60_20700 (A0A0C3DD04)
  4 Fe(II)-[cytochrome c] + O2 + 8 H(+)(in) = 4 Fe(III)-[cytochrome c] + 2 H2O + 4 H(+)(out) [RHEA:11436]
Other members. Genes: SU60_20685 (A0A0C3I4G9)

Pathway: oxidative phosphorylation (energy metabolism) in Vibrio mytili.
